# Glyoxylate and dicarboxylate metabolism - Gilvimarinus japonicus
KEGG pathway gjp00630
Organism: Gilvimarinus japonicus (Prokaryotes > Bacteria > other Gammaproteobacteria > Gilvimarinus)
The steps and any description are KEGG's general ones. This genome's genes are matched to them by orthology.
Only part of this genome's gene assignments is listed here.
Class: Metabolism > Carbohydrate metabolism

## Reactions
* 2-Phosphoglycolate => Glycolate. 2-Phosphoglycolate + H2O <=> Glycolate + Orthophosphate (R01334, EC 3.1.3.18). Catalysed by phosphoglycolate phosphatase: R50076_18500.
* Glycine => Ammonia. Glycine + Tetrahydrofolate + NAD+ <=> 5,10-Methylenetetrahydrofolate + Ammonia + CO2 + NADH + H+ (R01221, EC 1.4.1.27). Catalysed by glycine cleavage system P protein (glycine dehydrogenase): gcvP (R50076_13470); dihydrolipoyl dehydrogenase: lpdA (R50076_20600); glycine cleavage system T protein (aminomethyltransferase): gcvT (R50076_05170); glycine cleavage system H protein: gcvH (R50076_05160).
* Acetyl-CoA + Oxaloacetate <=> Citrate. Citrate + CoA <=> Acetyl-CoA + H2O + Oxaloacetate (R00351, EC 2.3.3.1). Catalysed by citrate synthase: gltA (R50076_20670).
* Citrate <=> cis-Aconitate. Citrate <=> cis-Aconitate + H2O (R01325, EC 4.2.1.3). Catalysed by aconitate hydratase 2 / 2-methylisocitrate dehydratase: acnB (R50076_19450); aconitate hydratase A / 2-methylisocitrate dehydratase: acnA (R50076_00730).
* cis-Aconitate <=> Isocitrate. Isocitrate <=> cis-Aconitate + H2O (R01900, EC 4.2.1.3). Catalysed by aconitate hydratase 2 / 2-methylisocitrate dehydratase: acnB; aconitate hydratase A / 2-methylisocitrate dehydratase: acnA.
* Glycolaldehyde <=> Glycolate. Glycolaldehyde + NAD+ + H2O <=> Glycolate + NADH + H+ (R01333, EC 1.2.1.21). Catalysed by lactaldehyde dehydrogenase / glycolaldehyde dehydrogenase: aldA_1 (R50076_13030), aldA_2 (R50076_13310).
* L-Glutamate => L-Glutamine. ATP + L-Glutamate + Ammonia <=> ADP + Orthophosphate + L-Glutamine (R00253, EC 6.3.1.2). Catalysed by glutamine synthetase: glnA (R50076_31630).
* Acetate => Acetyl-CoA. ATP + Acetate + CoA <=> AMP + Diphosphate + Acetyl-CoA (R00235, EC 6.2.1.1). Catalysed by acetyl-CoA synthetase: acs (R50076_04000).
* 4-Hydroxy-2-oxoglutarate <=> Pyruvate + Glyoxylate (R00470, EC 4.1.3.42). Catalysed by 2-dehydro-3-deoxyphosphogluconate aldolase / (4S)-4-hydroxy-2-oxoglutarate aldolase: eda (R50076_20110).
* N-Formylderivatives => Formate. 10-Formyltetrahydrofolate + H2O <=> Formate + Tetrahydrofolate (R00944, EC 3.5.1.10). Catalysed by formyltetrahydrofolate deformylase: purU (R50076_10090).

## Modules complete in this genome
* Glycine cleavage system (M00621)
